EMBL GEMs Arcticibacter svalbardensis MN12 7: genome-scale metabolic model of Arcticibacter svalbardensis MN12 7
Built automatically with CarveMe from the RefSeq genome (Machado et al. 2018, PMID 30192979).

The model has 1526 reactions, 1128 metabolites and 694 genes. Metabolites by compartment: cytosol 799, periplasm 186, extracellular space 143.
The model file names no subsystems; reactions are grouped by the subsystem or pathway that their identifiers have in BiGG, VMH, KEGG or MetaCyc, so a group may be only a fragment of its pathway.

Subsystems (reactions, genes):
- Exchange and demand reactions: 143, 0
- Glycerophospholipid metabolism: 129, 18
- Cofactor and Prosthetic Group Biosynthesis: 114, 102
- Transport, Inner Membrane: 104, 31
- Cell Envelope Biosynthesis: 104, 42
- Nucleotide Salvage Pathway: 94, 53
- Alternate Carbon Metabolism: 83, 75
- Lipopolysaccharide Biosynthesis / Recycling: 67, 29
- Transport, Outer Membrane Porin: 65, 4
- Transport: 54, 29
- Transport, extracellular: 35, 24
- Murein Recycling: 26, 17
- Arginine and proline metabolism: 26, 24
- Glycolysis / Gluconeogenesis: 24, 34
- Purine and Pyrimidine Biosynthesis: 22, 18
- Methionine Metabolism: 19, 15
- Tyrosine, Tryptophan, and Phenylalanine Metabolism: 19, 15
- Inorganic Ion Transport and Metabolism: 18, 16
- Transport, Outer Membrane: 17, 8
- Lysine metabolism: 16, 8
- Membrane Lipid Metabolism: 16, 10
- Valine, leucine, and isoleucine metabolism: 16, 14
- Reactions with no subsystem: 15, 12
- Cysteine Metabolism: 12, 17
- Threonine and Lysine Metabolism: 12, 14
- Pentose phosphate pathway: 12, 15
- Murein Biosynthesis: 12, 9
- Pyruvate metabolism: 11, 13
- Oxidative Phosphorylation: 11, 17
- Folate Metabolism: 10, 8
- Histidine metabolism: 9, 9
- Citric Acid Cycle: 8, 12
- Nitrogen metabolism: 8, 6
- Amino acids and related molecules: 8, 6
- Vitamins and Cofactor Biosynthesis: 8, 7
- Glycine and Serine Metabolism: 8, 10
- 4 hydroxyphenylacetate catabolism: 7, 4
- Alanine and Aspartate Metabolism: 6, 6
- Xylan Metabolism: 6, 4
- Glutamate metabolism: 6, 7
- NAD Metabolism: 6, 5
- Galactose metabolism: 5, 2
- Pyrimidine metabolism: 5, 4
- Central Metabolism: 5, 6
- Lysine biosynthesis: 4, 3
- Nucleotide Metabolism: 4, 4
- Methylglyoxal Metabolism: 4, 9
- Starch and sucrose metabolism: 4, 6
- Glycine, serine, alanine, and threonine metabolism: 4, 4
- Anaplerotic Reactions: 4, 5
- Aromatic Compound degradation: 3, 3
- Riboflavin metabolism: 3, 3
- Butanoate metabolism: 3, 3
- Nucleotides and nucleic acids: 3, 4
- Amino Acid Metabolism: 3, 3
- Polyprenyl Metabolism: 3, 1
- Fatty Acid Metabolism: 3, 1
- Energy Metabolism: 3, 2
- Coenzymes and prosthetic groups: 3, 2
- Tyrosine metabolism: 2, 1
- Fatty Acid Degradation: 2, 1
- Nucleotides: 2, 3
- Thiamine metabolism: 2, 1
- TCA cycle: 2, 4
- Redox Metabolism: 2, 2
- Sulfur metabolism: 2, 3
- Alternate Carbon and Nitrogen source, Amines and Polyamines Metabolism: 2, 1
- Other Amino Acid Metabolism: 2, 2
- cyanophycin metabolism: 2, 2
- Membrane bioenergetics: 2, 1
- Glucan Metabolism: 2, 3
- Glyoxylate Metabolism: 2, 2
- Carbohydrates and related molecules: 2, 2
- Glutathione metabolism: 2, 2
- Laminarine Metabolism: 2, 3
- Fructose and mannose metabolism: 2, 1
- Biomass and maintenance functions: 2, 3
- Gluconeogenesis: 2, 1
- Respiration: 2, 2
- Pentose and glucuronate interconversions: 2, 1
- Urea cycle and metabolism of amino groups: 1, 0
- Carbohydrate Metabolism: 1, 0
- Propanoate metabolism: 1, 1
- Pyruvate Met: 1, 1
- IMP Biosynthesis: 1, 0
- Glycerolipid metabolism: 1, 2
- Starch metabolism: 1, 1
- Phenylalanine, tyrosine and tryptophan biosynthesis: 1, 2
- Transport, ABC system: 1, 0
- Purine metabolism: 1, 1
- Folate biosynthesis: 1, 2
- UTP/CTP de novo Synthesis: 1, 1
- Fatty acid activation: 1, 1
- Glycine, serine and threonine metabolism: 1, 0
- One carbon pool by folate: 1, 1
- Membrane Metabolism: 1, 0
- Glycogen Metabolism: 1, 1
- Glyoxylate and dicarboxylate metabolism: 1, 0
- Channel-type facilitator: 1, 6
- Respiratory chain: 1, 1
- Inositol phosphate metabolism: 1, 1
- Nicotinate and nicotinamide metabolism: 1, 1
- Other: 1, 0
- Nitrite metabolism: 1, 1
- Arabinogalactan biosynthesis: 1, 1
- Photorespiration/Glyoxylate Degredation: 1, 0
- Aromatic Acid Breakdown: 1, 1
- Vitamin B6 metabolism: 1, 1
- Pyridoxine Metabolism: 1, 1
- Alternate Carbon source: 1, 0
- Lipopolysaccharide biosynthesis: 1, 1
- Cofactor and Prosthetic Group Metabolism: 1, 2

Biomass reaction Biomass reaction: 0.000215957 10-Formyltetrahydrofolate + 0.497466 L-Alanine + 0.000215957 S-Adenosyl-L-methionine + 0.286451 L-Arginine + 0.233442 L-Asparagine + 0.233442 L-Aspartate + 52.4155 ATP + 0.00504062 Calcium + 0.00504062 Chloride + 0.000557809 Coenzyme A + 9.68419e-05 Co2+ + 0.129292 CTP + 0.000686609 Cu2+ + 0.0886878 L-Cysteine + 0.0253397 DATP + 0.0261638 DCTP + 0.0261638 DGTP + 0.0253397 DTTP + 0.000215957 Flavin adenine dinucleotide oxidized + 0.00650293 Fe2+ + 0.00756142 Fe3+ + 0.254849 L-Glutamine + 0.254849 L-Glutamate + 0.59329 Glycine + 0.208303 GTP + 47.0666 H2O + 0.0917461 L-Histidine + 0.281354 L-Isoleucine + 0.189029 Potassium + 0.436303 L-Leucine + 0.332324 L-Lysine + 0.148832 L-Methionine + 0.00840103 Magnesium + 0.000215957 5,10-Methylenetetrahydrofolate + 0.000669178 Mn2+ + 9.68419e-05 Menaquinol 8 + 0.00177318 Nicotinamide adenine dinucleotide + 0.000432883 Nicotinamide adenine dinucleotide phosphate + 0.179414 L-Phenylalanine + 0.214074 L-Proline + 0.000215957 Pyridoxal 5'-phosphate + 0.000215957 Riboflavin + 0.208977 L-Serine + 0.004201 Sulfate + 0.000215957 5,6,7,8-Tetrahydrofolate + 0.000215957 Thiamine diphosphate + 0.245675 L-Threonine + 0.0550478 L-Tryptophan + 0.133541 L-Tyrosine + 0.0968419 Undecaprenyl-diphospho-N-acetylmuramoyl-(N-acetylglucosamine)-L-ala-D-glu-meso-2,6-diaminopimeloyl-D-ala-D-ala + 0.139553 UTP + 0.409798 L-Valine + 0.000330231 Zinc => 52.2462 ADP + 52.2462 H+ + 52.242 Phosphate + 0.749462 Diphosphate